Organism: Pogona vitticeps. Proteins placed by automatic annotation (unreviewed entries).

Sub-pathway: isopentenyl diphosphate from (R)-mevalonate
Step 1 of 3: mevalonate kinase (EC 2.7.1.36). Genes: MVK (A0A6J0UHH7)
  (R)-mevalonate + ATP = (R)-5-phosphomevalonate + ADP + H(+) [RHEA:17065]
Step 2 of 3: phosphomevalonate kinase (EC 2.7.4.2). Genes: PMVK (A0A6J0TX11)
  (R)-5-phosphomevalonate + ATP = (R)-5-diphosphomevalonate + ADP [RHEA:16341]

Pathway: isopentenyl diphosphate biosynthesis via mevalonate pathway (isoprenoid biosynthesis) in Pogona vitticeps.
